S-adenosyl-L-methionine biosynthesis in Tupaia belangeri chinensis

Class: Amino-acid biosynthesis. Proteins placed by automatic annotation (unreviewed entries).

Sub-pathway: S-adenosyl-L-methionine from L-methionine
Step 1 of 1: methionine adenosyltransferase (EC 2.5.1.6). Genes: TREES_T100002141 (L8Y921), TREES_T100005353 (L9KSZ4)
  L-methionine + ATP + H2O = S-adenosyl-L-methionine + phosphate + diphosphate [RHEA:21080]
